L-arginine biosynthesis in Rhodanobacter glycinis

Class: Amino-acid biosynthesis. Proteins placed by automatic annotation (unreviewed entries).

Sub-pathway: N(2)-acetyl-L-ornithine from L-glutamate
Step 2 of 4: acetylglutamate kinase (EC 2.7.2.8). Genes: SAMN05192579_106133 (A0A1I4C9F3), EAH88_06130 (A0A502FPA9)
  N-acetyl-L-glutamate + ATP = N-acetyl-L-glutamyl 5-phosphate + ADP [RHEA:14629]
Step 3 of 4: N-acetyl-gamma-glutamyl-phosphate reductase (EC 1.2.1.38). Genes: argC (SAMN05192579_106131, A0A1I4C6R5), argC (EAH88_06135, A0A502CD97)
  N-acetyl-L-glutamate 5-semialdehyde + phosphate + NADP(+) = N-acetyl-L-glutamyl 5-phosphate + NADPH + H(+) [RHEA:21588]
Step 4 of 4: acetylornithine transaminase (EC 2.6.1.11). Genes: argD (SAMN05192579_1027, A0A1I3YRI0), argD (EAH88_18395, A0A502F460)
  N(2)-acetyl-L-ornithine + 2-oxoglutarate = N-acetyl-L-glutamate 5-semialdehyde + L-glutamate [RHEA:18049]

Sub-pathway: carbamoyl phosphate from bicarbonate
Step 1 of 1: carbamoyl-phosphate synthase (glutamine-hydrolyzing) (EC 6.3.5.5). Genes: carA (SAMN05192579_101345, A0A1I3Y6G8), carA (EAH88_17240, A0A502BWC2)
  hydrogencarbonate + L-glutamine + 2 ATP + H2O = carbamoyl phosphate + L-glutamate + 2 ADP + phosphate + 2 H(+) [RHEA:18633]
  L-glutamine + H2O = L-glutamate + NH4(+) [RHEA:15889]
Step 1 of 1: carbamoyl-phosphate synthase (glutamine-hydrolyzing) (EC 6.3.5.5); carbamoyl-phosphate synthase (ammonia) (EC 6.3.4.16). Genes: carB (SAMN05192579_101346, A0A1I3Y6K2), carB (EAH88_17245, A0A502BTY1)
  hydrogencarbonate + L-glutamine + 2 ATP + H2O = carbamoyl phosphate + L-glutamate + 2 ADP + phosphate + 2 H(+) [RHEA:18633]
  hydrogencarbonate + NH4(+) + 2 ATP = carbamoyl phosphate + 2 ADP + phosphate + 2 H(+) [RHEA:18029]

Sub-pathway: L-arginine from L-ornithine and carbamoyl phosphate
Step 3 of 3: argininosuccinate lyase (EC 4.3.2.1). Genes: argH (SAMN05192579_106130, A0A1I4C7J1), argH (EAH88_06140, A0A502CFZ7)
  2-(N(omega)-L-arginino)succinate = fumarate + L-arginine [RHEA:24020]

Not placed at a step:
Member: N-acetylornithine carbamoyltransferase (EC 2.1.3.9). Genes: argF' (SAMN05192579_106138, A0A1I4C9G6), argF' (EAH88_06105, A0A502FNP5)
  N(2)-acetyl-L-ornithine + carbamoyl phosphate = N(2)-acetyl-L-citrulline + phosphate + H(+) [RHEA:18609]
Member. Genes: argE' (SAMN05192579_106134, A0A1I4C963), argE' (EAH88_06125, A0A502CCD2)
  N(2)-acetyl-L-citrulline + H2O = L-citrulline + acetate [RHEA:61092]
Other members. Genes: SAMN05192579_106135 (A0A1I4C6L1), EAH88_06120 (A0A502FP10)
